Ribosome - Sphingomonas melonis
KEGG pathway smy03010
Organism: Sphingomonas melonis (Prokaryotes > Bacteria > Alphaproteobacteria > Sphingomonas)
Derived from the reference map by orthology, which does not show that the pathway is active here.
Class: Genetic Information Processing > Translation

Genes
  BJP26_17995: 30S ribosomal protein S1 [K02945]
  BJP26_09105: 30S ribosomal protein S2 [K02967]
  BJP26_11775: 30S ribosomal protein S3 [K02982]
  BJP26_04515: 30S ribosomal protein S4 [K02986]
  BJP26_11720: 30S ribosomal protein S5 [K02988]
  BJP26_09450: 30S ribosomal protein S6 [K02990]
  BJP26_11825: 30S ribosomal protein S7 [K02992]
  BJP26_11735: 30S ribosomal protein S8 [K02994]
  BJP26_16160: 30S ribosomal protein S9 [K02996]
  BJP26_11810: 30S ribosomal protein S10 [K02946]
  BJP26_11655: 30S ribosomal protein S11 [K02948]
  BJP26_11830: 30S ribosomal protein S12 [K02950]
  BJP26_11660: 30S ribosomal protein S13 [K02952]
  BJP26_11740: 30S ribosomal protein S14 [K02954]
  BJP26_06260: 30S ribosomal protein S15 [K02956]
  BJP26_17545: 30S ribosomal protein S16 [K02959]
  BJP26_11760: 30S ribosomal protein S17 [K02961]
  BJP26_09455: 30S ribosomal protein S18 [K02963]
  BJP26_11785: 30S ribosomal protein S19 [K02965]
  BJP26_18245: 30S ribosomal protein S20 [K02968]
  BJP26_17640: 30S ribosomal protein S21 [K02970]
  BJP26_17430: 50S ribosomal protein L1 [K02863]
  BJP26_11790: 50S ribosomal protein L2 [K02886]
  BJP26_11805: 50S ribosomal protein L3 [K02906]
  BJP26_11800: 50S ribosomal protein L4 [K02926]
  BJP26_11745: 50S ribosomal protein L5 [K02931]
  BJP26_11730: 50S ribosomal protein L6 [K02933]
  BJP26_17410: 50S ribosomal protein L7/L12 [K02935]
  BJP26_09460: 50S ribosomal protein L9 [K02939]
  BJP26_17415: 50S ribosomal protein L10 [K02864]
  BJP26_17435: 50S ribosomal protein L11 [K02867]
  BJP26_16165: 50S ribosomal protein L13 [K02871]
  BJP26_11755: 50S ribosomal protein L14 [K02874]
  BJP26_11695: 50S ribosomal protein L15 [K02876]
  BJP26_11770: 50S ribosomal protein L16 [K02878]
  BJP26_11645: 50S ribosomal protein L17 [K02879]
  BJP26_11725: 50S ribosomal protein L18 [K02881]
  BJP26_17575: 50S ribosomal protein L19 [K02884]
  BJP26_04120: 50S ribosomal protein L20 [K02887]
  BJP26_10985: 50S ribosomal protein L21 [K02888]
  BJP26_11780: 50S ribosomal protein L22 [K02890]
  BJP26_11795: 50S ribosomal protein L23 [K02892]
  BJP26_11750: 50S ribosomal protein L24 [K02895]
  BJP26_17845: 50S ribosomal protein L25/general stress protein Ctc [K02897]
  BJP26_10990: 50S ribosomal protein L27 [K02899]
  BJP26_02100: 50S ribosomal protein L28 [K02902]
  BJP26_11765: 50S ribosomal protein L29 [K02904]
  BJP26_11715: 50S ribosomal protein L30 [K02907]
  BJP26_18880: 50S ribosomal protein L31 [K02909]
  BJP26_04225: 50S ribosomal protein L32 [K02911]
  BJP26_05160: 50S ribosomal protein L33 [K02913]
  BJP26_18325: 50S ribosomal protein L34 [K02914]
  BJP26_04125: 50S ribosomal protein L35 [K02916]
  BJP26_02240: 50S ribosomal protein L36 [K02919]
  BJP26_03960: 16S ribosomal RNA [K01977]
  BJP26_11565: 16S ribosomal RNA [K01977]
  BJP26_03975: 23S ribosomal RNA [K01980]
  BJP26_11550: 23S ribosomal RNA [K01980]
  rrf (BJP26_11545): 5S ribosomal RNA [K01985]
  rrf (BJP26_03980): 5S ribosomal RNA [K01985]
